Organism: Acrocarpospora macrocephala. Proteins placed by automatic annotation (unreviewed entries).

Sub-pathway: 3,4-dihydroxybenzoate from 3-dehydroquinate
Step 2 of 2: 3-dehydroshikimate dehydratase (EC 4.2.1.118). Genes: Amac_099760 (A0A5M3XE77)
  3-dehydroshikimate = 3,4-dihydroxybenzoate + H2O [RHEA:24848]

Pathway: 3,4-dihydroxybenzoate biosynthesis (aromatic compound metabolism) in Acrocarpospora macrocephala.
